Chromatin organisation > post-translational histone modification > PRC1 bifunctional histone ubiquitination and methylation reader complex > core components > modification reader component LHP1
Durio zibethinus, MapMan bin assignment (PLAZA 5.0)

Identifier: 12.3.6.1.4
Parent bin: Chromatin organisation > post-translational histone modification > PRC1 bifunctional histone ubiquitination and methylation reader complex > core components

Genes assigned to this bin (2):
- Duzib128G0107
- Duzib177G0203
